MapMan bin: External stimuli response > light > UV-A/blue light
Species: Erigeron canadensis
Database: MapMan bin assignment (PLAZA 5.0)
Identifier: 26.1.2
Parent bin: External stimuli response > light
Child terms with annotated genes: External stimuli response > light > UV-A/blue light > cryptochrome-mediated photoperception (21); External stimuli response > light > UV-A/blue light > phototropin-mediated photoperception (10); External stimuli response > light > UV-A/blue light > zeitlupe-mediated photoperception (3)

External stimuli response > light > UV-A/blue light > cryptochrome-mediated photoperception (21):
- ECA246G4032
- ECA233G5879
- ECA233G5433
- ECA234G0115
- ECA246G3756
- ECA248G1029
- ECA234G1748
- ECA232G3663
- ECA247G2832
- ECA233G2717
- ECA247G3759
- ECA236G3042
- ECA248G0425
- ECA246G4283
- ECA238G0608
- ECA232G0963
- ECA232G0230
- ECA247G3994
- ECA240G2764
- ECA248G2293
- ECA248G1960

External stimuli response > light > UV-A/blue light > phototropin-mediated photoperception (10):
ECA236G3414, ECA232G0660, ECA233G1609, ECA247G0676, ECA246G5276, ECA248G2220, ECA246G5312, ECA233G3156, ECA233G4149, ECA234G4854

External stimuli response > light > UV-A/blue light > zeitlupe-mediated photoperception (3):
ECA246G0004, ECA240G2480, ECA246G5067
